Organism: Selaginella moellendorffii
Source: MapMan bin assignment (PLAZA 5.0)

Genes assigned to this bin (4):
SMO340G0118, SMO347G0402, SMO351G0601, SMO356G0576

MapMan bin: Cell wall organisation > pectin > modification and degradation > pectate lyase
Identifier: 21.3.5.2
Parent bin: Cell wall organisation > pectin > modification and degradation
